TRNA-queuosine biosynthesis in Paraphotobacterium marinum

Class: tRNA modification. Proteins placed by automatic annotation (unreviewed entries).

Member: preQ1 synthase (EC 1.7.1.13). Genes: queF (CF386_01445, A0A220VBQ7), queF (CF386_09590, A0A220VFW1)
  7-aminomethyl-7-carbaguanine + 2 NADP(+) = 7-cyano-7-carbaguanine + 2 NADPH + 3 H(+) [RHEA:13409]
Member: tRNA-guanosine(34) preQ1 transglycosylase (EC 2.4.2.29). Genes: tgt (CF386_05135, A0A220VEK2)
  7-aminomethyl-7-carbaguanine + guanosine(34) in tRNA = 7-aminomethyl-7-carbaguanosine(34) in tRNA + guanine [RHEA:24104]
Member: S-adenosylmethionine:tRNA ribosyltransferase-isomerase (EC 2.4.99.17). Genes: queA (CF386_05130, A0A220VDS6)
  7-aminomethyl-7-carbaguanosine(34) in tRNA + S-adenosyl-L-methionine = epoxyqueuosine(34) in tRNA + adenine + L-methionine + 2 H(+) [RHEA:32155]
Member: epoxyqueuosine reductase (EC 1.17.99.6). Genes: queG (CF386_04080, A0A220VD34)
  epoxyqueuosine(34) in tRNA + AH2 = queuosine(34) in tRNA + A + H2O [RHEA:32159]
